2-deoxy-D-ribose 1-phosphate degradation in Mageeibacillus indolicus UPII9-5

Class: Carbohydrate degradation. Proteins placed by automatic annotation (unreviewed entries).

Sub-pathway: D-glyceraldehyde 3-phosphate and acetaldehyde from 2-deoxy-alpha-D-ribose 1-phosphate
Step 2 of 2: deoxyribose-phosphate aldolase (EC 4.1.2.4). Genes: deoC (HMPREF0868_0656, D3R1C1)
  2-deoxy-D-ribose 5-phosphate = D-glyceraldehyde 3-phosphate + acetaldehyde [RHEA:12821]
